EMBL GEMs Piscirickettsia litoralis Y2: NAD Metabolism
Organism: Piscirickettsia litoralis Y2
5 reactions and 3 genes.
The model file names no subsystems; reactions are grouped by the subsystem or pathway that their identifiers have in BiGG, VMH, KEGG or MetaCyc, so a group may be only a fragment of its pathway.

reaction | equation | compartment | EC | gene rule | PMID
NADS2: Nicotinate-mononucleotide adenylyltransferase | ATP + Deamino-NAD+ + L-Glutamine + H2O => AMP + L-Glutamate + H+ + NAD+ + Diphosphate | cytosol | 6.3.5.1 | WP_069313284.1 | -
NMNHYD: Nicotinamide ribonucleotide phosphohydrolase | H2O + NMN => Phosphate + N Ribosylnicotinamide C11H15N2O5 | cytosol | 3.1.3.5 | WP_069312479.1 | -
PNP: Purine nucleoside phosphorylase | Phosphate + N Ribosylnicotinamide C11H15N2O5 <=> H+ + Nicotinamide + Alpha-D-Ribose 1-phosphate | cytosol | 2.4.2.1 | WP_069313286.1 | -
NICRNS: Nicotinate D-ribonucleotide synthase (ATP) | ATP + Nicotinate D-ribonucleoside => ADP + H+ + Nicotinate D-ribonucleotide | cytosol | 2.7.1.173 | WP_069312479.1 | -
NT5C: 5'-nucleotidase | H2O + Nicotinate D-ribonucleotide => Phosphate + Nicotinate D-ribonucleoside | cytosol | 3.1.3.5 | - | -

Genes: WP_069313284.1, WP_069312479.1, WP_069313286.1